# Cell cycle organisation > DNA replication > elongation

Organism: Vaccinium macrocarpon
Source: MapMan bin assignment (PLAZA 5.0)

Cell cycle organisation > DNA replication > elongation > DNA polymerase alpha complex (5):
- vmacro05785
- vmacro16136
- vmacro05947
- vmacro17973
- vmacro13901

Cell cycle organisation > DNA replication > elongation > DNA polymerase delta complex (3):
vmacro07908 vmacro11955 vmacro22190

Cell cycle organisation > DNA replication > elongation > DNA polymerase epsilon complex (4):
vmacro03513, vmacro03320, vmacro03295, vmacro01251

Cell cycle organisation > DNA replication > elongation > DNA-tracking platform (7):
vmacro00847 vmacro04053 vmacro07002 vmacro07653 vmacro13930 vmacro14315 vmacro14574

Cell cycle organisation > DNA replication > elongation > single-stranded-DNA binding RPA complex (9):
- vmacro17614
- vmacro17181
- vmacro17211
- vmacro07416
- vmacro17144
- vmacro06011
- vmacro00064
- vmacro19553
- vmacro14225

Identifier: 13.2.3
Parent bin: Cell cycle organisation > DNA replication
Child terms with annotated genes: Cell cycle organisation > DNA replication > elongation > DNA polymerase alpha complex (5); Cell cycle organisation > DNA replication > elongation > DNA polymerase delta complex (3); Cell cycle organisation > DNA replication > elongation > DNA polymerase epsilon complex (4); Cell cycle organisation > DNA replication > elongation > DNA-tracking platform (7); Cell cycle organisation > DNA replication > elongation > single-stranded-DNA binding RPA complex (9)
